MapMan bin: Protein modification > phosphorylation > CMGC protein kinase superfamily > CK-II protein kinase heterodimer > catalytic subunit alpha
Species: Oryza sativa Kitaake
Database: MapMan bin assignment (PLAZA 5.0)
Identifier: 18.4.3.9.1
Parent bin: Protein modification > phosphorylation > CMGC protein kinase superfamily > CK-II protein kinase heterodimer

Genes assigned to this bin (4):
OsKitaake03g082300 OsKitaake03g348300 OsKitaake03g349100 OsKitaake07g010700
